Organism: Xylaria multiplex. Proteins placed by automatic annotation (unreviewed entries).

Sub-pathway: GMP from XMP (L-Gln route)
Step 1 of 1: GMP synthase (glutamine-hydrolyzing) (EC 6.3.5.2). Genes: GQX73_g5428 (A0A7C8MS60)
  XMP + L-glutamine + ATP + H2O = GMP + L-glutamate + AMP + diphosphate + 2 H(+) [RHEA:11680]

Pathway: GMP biosynthesis (purine metabolism) in Xylaria multiplex.
